NAD(+) biosynthesis in Acerihabitans arboris

Class: Cofactor biosynthesis. Proteins placed by automatic annotation (unreviewed entries).

Sub-pathway: iminoaspartate from L-aspartate (oxidase route)
Step 1 of 1: L-aspartate oxidase (EC 1.4.3.16). Genes: nadB (GRH90_23505, A0A845SRZ3)
  L-aspartate + O2 = iminosuccinate + H2O2 [RHEA:25876]

Sub-pathway: nicotinate D-ribonucleotide from nicotinate
Step 1 of 1: nicotinate phosphoribosyltransferase (EC 6.3.4.21). Genes: pncB (GRH90_09275, A0A845SGE2)
  5-phospho-alpha-D-ribose 1-diphosphate + nicotinate + ATP + H2O = nicotinate beta-D-ribonucleotide + ADP + phosphate + diphosphate [RHEA:36163]

Sub-pathway: deamido-NAD(+) from nicotinate D-ribonucleotide
Step 1 of 1: nicotinate-nucleotide adenylyltransferase (EC 2.7.7.18). Genes: nadD (GRH90_08040, A0A845SH35)
  nicotinate beta-D-ribonucleotide + ATP + H(+) = deamido-NAD(+) + diphosphate [RHEA:22860]

Sub-pathway: NAD(+) from deamido-NAD(+) (L-Gln route)
Step 1 of 1: NAD(+) synthase (glutamine-hydrolyzing) (EC 6.3.5.1). Genes: nadE (GRH90_03400, A0A845SGI7)
  deamido-NAD(+) + L-glutamine + ATP + H2O = L-glutamate + AMP + diphosphate + NAD(+) + H(+) [RHEA:24384]

Sub-pathway: NAD(+) from deamido-NAD(+) (ammonia route)
Step 1 of 1: NAD(+) synthase (EC 6.3.1.5). Genes: nadE (GRH90_09810, A0A845SDN5)
  deamido-NAD(+) + NH4(+) + ATP = AMP + diphosphate + NAD(+) + H(+) [RHEA:21188]

Sub-pathway: quinolinate from iminoaspartate
Step 1 of 1: quinolinate synthase (EC 2.5.1.72). Genes: nadA (GRH90_08435, A0A845SHA6)
  iminosuccinate + dihydroxyacetone phosphate = quinolinate + phosphate + 2 H2O + H(+) [RHEA:25888]

Not placed at a step:
Other members. Genes: nadC (GRH90_00595, A0A845SF68)
